One subsystem of AGORA2 Cutibacterium acnes ERR2221336, a genome-scale metabolic model of Cutibacterium acnes ERR2221336, version 2.01: 26 reactions and 14 genes.

- ATP + Cobinamide + H+ <-> Adenosyl cobinamide + triphosphate(5-) in the cytosol. Cobinamide adenyltransferase (EC 2.5.1.17), encoded by ERR2221336.contigs.RAST.CDS.997. MetaNetX MNXR81868.
- Adenosyl cobinamide + ATP -> Adenosyl cobinamide phosphate + ADP + H+ in the cytosol. Adenosyl cobinamide kinase (EC 2.7.1.156), no gene assigned. MetaNetX MNXR81559.
- Adenosyl cobinamide phosphate + GTP + H+ -> Adenosine-GDP-cobinamide + Diphosphate in the cytosol. Adenosyl cobinamide phosphate guanyltransferase (EC 2.7.1.156), no gene assigned. MetaNetX MNXR356.
- Adenosine-GDP-cobinamide + N1-(alpha-D-ribosyl)-5,6-dimethylbenzimidazole -> Adenosylcobalamin + GMP + H+ in the cytosol. Adenosylcobalamin 5-phosphate synthase (EC 3.1.3.73), encoded by ERR2221336.contigs.RAST.CDS.992. MetaNetX MNXR81563.
- cobalt-precorrin 8 <-> Cobyrinate in the cytosol. precorrin-8X methylmutase (EC 5.4.1.2), encoded by ERR2221336.contigs.RAST.CDS.1004. MetaNetX MNXR82041.
- 2 S-Adenosyl-L-methionine + Coproporphyrinogen III -> 2 CO2 + 2 5-Deoxyadenosine + 2 L-methionine + Protoporphyrinogen IX in the cytosol. Oxygen Independent coproporphyrinogen-III oxidase (EC 1.3.99.22), no gene assigned. MetaNetX MNXR1273.
- 2 Cob(II)yrinate a,c diamide + NADH -> 2 Cob(I)yrinate a,c diamide + H+ + NAD+ in the cytosol. cob(II)yrinic acid a,c-diamide reductase (EC 1.16.8.1), encoded by ERR2221336.contigs.RAST.CDS.2041. MetaNetX MNXR71302.
- ATP + Cob(I)yrinate a,c diamide + H+ -> Adenosyl cobyrinate diamide + triphosphate(5-) in the cytosol. cob(I)yrinic acid a,c-diamide adenosyltransferase (EC 2.5.1.17), encoded by ERR2221336.contigs.RAST.CDS.997. MetaNetX MNXR82082.
- Adenosyl cobyrinate diamide + 4 ATP + 4 L-glutamine + 4 H2O -> adenosyl-cobyric acid + 4 ADP + 4 L-glutamate + 4 H+ + 4 phosphate in the cytosol. adenosylcobyric acid synthase (glutamine-hydrolysing) (EC 6.3.5.10), encoded by ERR2221336.contigs.RAST.CDS.1016. MetaNetX MNXR81554.
- adenosyl-cobyric acid + 1-Aminopropan-2-ol + ATP -> Adenosyl cobinamide + ADP + H+ + phosphate in the cytosol. adenosylcobinamide-phosphate synthase (EC 6.3.1.10), encoded by ERR2221336.contigs.RAST.CDS.1017. MetaNetX MNXR81553.
- adenosyl-cobyric acid + D-1-Aminopropan-2-ol O-phosphate + ATP -> Adenosyl cobinamide phosphate + ADP + H+ + phosphate in the cytosol. adenosylcobinamide-phosphate synthase (EC 6.3.1.10), encoded by ERR2221336.contigs.RAST.CDS.1017. MetaNetX MNXR469.
- S-Adenosyl-L-methionine + Precorrin 3B -> S-Adenosyl-L-homocysteine + 3 H+ + Precorrin 4 in the cytosol. precorrin-3B C17-methyltransferase (EC 2.1.1.131), encoded by ERR2221336.contigs.RAST.CDS.1012. MetaNetX MNXR4114.
- S-Adenosyl-L-methionine + Precorrin 1 <-> S-Adenosyl-L-homocysteine + dihydrosirohydrochlorin in the cytosol. S adenosyl L methionine precorrin 1 C methyltransferase, encoded by ERR2221336.contigs.RAST.CDS.1011 or ERR2221336.contigs.RAST.CDS.995 or ERR2221336.contigs.RAST.CDS.1115. MetaNetX MNXR6043.
- S-Adenosyl-L-methionine + Uroporphyrinogen III <-> S-Adenosyl-L-homocysteine + H+ + Precorrin 1 in the cytosol. S adenosyl L methionine uroporphyrinogen III C methyltransferase, encoded by ERR2221336.contigs.RAST.CDS.1115 or ERR2221336.contigs.RAST.CDS.995 or ERR2221336.contigs.RAST.CDS.1011. MetaNetX MNXR5475.
- S-Adenosyl-L-methionine + dihydrosirohydrochlorin -> S-Adenosyl-L-homocysteine + H+ + Precorrin 3 A in the cytosol. precorrin-2 C20-methyltransferase (EC 2.1.1.130), encoded by ERR2221336.contigs.RAST.CDS.1014. MetaNetX MNXR4115.
- dihydrosirohydrochlorin + NAD+ -> H+ + NADH + sirohydrochlorin in the cytosol. sirohydrochlorin dehydrogenase (NAD) (EC 1.3.1.76, 2.1.1.107), no gene assigned. MetaNetX MNXR69898.
- Co2+ + sirohydrochlorin -> cobalt-precorrin 2 + H+ in the cytosol. sirohydrochlorin cobaltochelatase, irreversible (EC 4.99.1.3), encoded by ERR2221336.contigs.RAST.CDS.1011. MetaNetX MNXR85382.
- S-Adenosyl-L-methionine + cobalt-precorrin 2 -> S-Adenosyl-L-homocysteine + cobalt-precorrin 3 + H+ in the cytosol. precorrin-2 C20-methyltransferase (EC 2.1.1.130), encoded by ERR2221336.contigs.RAST.CDS.1014. MetaNetX MNXR82029.
- S-Adenosyl-L-methionine + cobalt-precorrin 3 -> S-Adenosyl-L-homocysteine + cobalt-precorrin 4 in the cytosol. precorrin-3B C17-methyltransferase (EC 2.1.1.131), encoded by ERR2221336.contigs.RAST.CDS.1012. MetaNetX MNXR68567.
- S-Adenosyl-L-methionine + cobalt-precorrin 4 -> S-Adenosyl-L-homocysteine + cobalt-precorrin 5 + H+ in the cytosol. precorrin-4 C11-methyltransferase (EC 2.1.1.133), encoded by ERR2221336.contigs.RAST.CDS.1013. MetaNetX MNXR68568.
- Fe2+ + sirohydrochlorin -> 3 H+ + Siroheme in the cytosol. sirohydrochlorin ferrochelatase (EC 2.1.1.107, 1.3.1.76, 4.99.1.4), no gene assigned. MetaNetX MNXR69900.
- S-Adenosyl-L-methionine + Precorrin 4 -> S-Adenosyl-L-homocysteine + H+ + Precorrin 5 in the cytosol. precorrin-4 C11-methyltransferase (EC 2.1.1.133), encoded by ERR2221336.contigs.RAST.CDS.1013. MetaNetX MNXR4113.
- S-Adenosyl-L-methionine + H2O + Precorrin 5 -> Acetate + S-Adenosyl-L-homocysteine + H+ + Precorrin 6A in the cytosol. Precorrin 5 <=> Precorrin 6X (EC 2.1.1.152), encoded by ERR2221336.contigs.RAST.CDS.605. MetaNetX MNXR4564.
- H+ + Precorrin 8 -> Hydrogenobyrinate in the cytosol. precorrin-8X methylmutase (EC 5.4.1.2), encoded by ERR2221336.contigs.RAST.CDS.1004. MetaNetX MNXR83577.
- N1-(5-Phospho-alpha-D-ribosyl)-5,6-dimethylbenzimidazole + H2O -> phosphate + N1-(alpha-D-ribosyl)-5,6-dimethylbenzimidazole in the cytosol. alpha-ribazole 5-phosphate phosphatase (EC 3.1.3.-), no gene assigned. MetaNetX MNXR4671.
- H+ + L-Threonine O-3-phosphate -> D-1-Aminopropan-2-ol O-phosphate + CO2 in the cytosol. threonine-phosphate decarboxylase (EC 4.1.1.81), encoded by ERR2221336.contigs.RAST.CDS.996. MetaNetX MNXR5061.

Subsystem: Vitamin B12 metabolism